Iron-sulfur cluster biosynthesis in Paraburkholderia monticola

Class: Cofactor biosynthesis. Proteins placed by automatic annotation (unreviewed entries).

Member: cysteine desulfurase (EC 2.8.1.7). Genes: iscS (CI15_17775, A0A149PNH1)
  (sulfur carrier)-H + L-cysteine = (sulfur carrier)-SH + L-alanine [RHEA:43892]
